Organism: Phalaenopsis equestris
Source: PlantRegMap (part 2 of 2)

Genes with the motif in their promoter, continued:
PEQU_22953, PEQU_38778, PEQU_20014, PEQU_23486, PEQU_22552, PEQU_11893, PEQU_03012, PEQU_00927, PEQU_21408, PEQU_18884, PEQU_08535, PEQU_22372, PEQU_13706, PEQU_08276, PEQU_27613, PEQU_14428, PEQU_28404, PEQU_11415, PEQU_39183, PEQU_00863, PEQU_02502, PEQU_39764, PEQU_06454, PEQU_02045, PEQU_37655,
PEQU_13902, PEQU_08204, PEQU_21139, PEQU_09069, PEQU_36289, PEQU_41671, PEQU_26059, PEQU_16092, PEQU_14600, PEQU_05797, PEQU_35149, PEQU_13688, PEQU_30565, PEQU_03221, PEQU_19487, PEQU_40841, PEQU_04587, PEQU_40454, PEQU_08397, PEQU_12419, PEQU_17904, PEQU_09666, PEQU_08171, PEQU_15426, PEQU_07765,
PEQU_24990, PEQU_36723, PEQU_14637, PEQU_25851, PEQU_26720, PEQU_26589, PEQU_15757, PEQU_36644, PEQU_16942, PEQU_26114, PEQU_22986, PEQU_13404, PEQU_12472, PEQU_35289, PEQU_11445, PEQU_05520, PEQU_15444, PEQU_24299, PEQU_04970, PEQU_08172, PEQU_05978, PEQU_05523, PEQU_06327, PEQU_39250, PEQU_38101,
PEQU_16154, PEQU_31457, PEQU_17732, PEQU_15335, PEQU_06807, PEQU_20268, PEQU_40710, PEQU_25752, PEQU_36121, PEQU_06275, PEQU_23616, PEQU_22826, PEQU_04050, PEQU_08445, PEQU_03490, PEQU_06457, PEQU_37780, PEQU_35913, PEQU_15342, PEQU_05584, PEQU_20729, PEQU_25992, PEQU_01514, PEQU_38672, PEQU_14514,
PEQU_37142, PEQU_08125, PEQU_38720, PEQU_02851, PEQU_18131, PEQU_26175, PEQU_02099, PEQU_26142, PEQU_40540, PEQU_12007, PEQU_36629, PEQU_14779, PEQU_09621, PEQU_22481, PEQU_33196, PEQU_41594, PEQU_41923, PEQU_16203, PEQU_06189, PEQU_00467, PEQU_14370, PEQU_00441, PEQU_03660, PEQU_38505, PEQU_03144,
PEQU_38388, PEQU_06644, PEQU_15047, PEQU_28324, PEQU_11000, PEQU_41198, PEQU_20928, PEQU_17587, PEQU_05434, PEQU_17571, PEQU_40118, PEQU_14817, PEQU_06318, PEQU_27315, PEQU_12275, PEQU_16016, PEQU_41786, PEQU_38747, PEQU_06101, PEQU_03074, PEQU_00661, PEQU_09643, PEQU_12770, PEQU_23665, PEQU_41018,
PEQU_02883, PEQU_10336, PEQU_05325, PEQU_19076, PEQU_39536, PEQU_23940, PEQU_03400, PEQU_01724, PEQU_31464, PEQU_07444, PEQU_33556, PEQU_11493, PEQU_27466, PEQU_17583, PEQU_09276, PEQU_39034, PEQU_07064, PEQU_18120, PEQU_15838, PEQU_30146, PEQU_05688, PEQU_01407, PEQU_13088, PEQU_39175, PEQU_13297,
PEQU_20577, PEQU_01459, PEQU_08332, PEQU_03418, PEQU_01343, PEQU_39959, PEQU_13725, PEQU_41904, PEQU_03441, PEQU_22820, PEQU_03560, PEQU_08832, PEQU_10447, PEQU_22991, PEQU_07525, PEQU_17115, PEQU_02746, PEQU_14656, PEQU_13311, PEQU_02244, PEQU_05766, PEQU_14729, PEQU_04904, PEQU_11599, PEQU_14219,
PEQU_38480, PEQU_06326, PEQU_30196, PEQU_26079, PEQU_03142, PEQU_12065, PEQU_25661, PEQU_36910, PEQU_12624, PEQU_33007, PEQU_02657, PEQU_15528, PEQU_35834, PEQU_21038, PEQU_41941, PEQU_21161, PEQU_41680, PEQU_29814, PEQU_11379, PEQU_31791, PEQU_33862, PEQU_16293, PEQU_00741, PEQU_10511, PEQU_02603,
PEQU_07013, PEQU_07697, PEQU_03513, PEQU_10990, PEQU_33621, PEQU_17365, PEQU_11457, PEQU_07460, PEQU_24057, PEQU_05602, PEQU_37611, PEQU_16204, PEQU_24147, PEQU_14892, PEQU_02930, PEQU_15572, PEQU_25341, PEQU_01071, PEQU_12160, PEQU_07430, PEQU_34176, PEQU_39568, PEQU_39238, PEQU_02616, PEQU_21092,
PEQU_11373, PEQU_10162, PEQU_33118, PEQU_29741, PEQU_08327, PEQU_09517, PEQU_01462, PEQU_17724, PEQU_05291, PEQU_11716, PEQU_06929, PEQU_13128, PEQU_18818, PEQU_03796, PEQU_22689, PEQU_25034, PEQU_12581, PEQU_11359, PEQU_03822, PEQU_15938, PEQU_24031, PEQU_40609, PEQU_03230, PEQU_10164, PEQU_31161,
PEQU_05222, PEQU_39465, PEQU_23811, PEQU_03083, PEQU_31096, PEQU_08746, PEQU_05836, PEQU_39344, PEQU_27051, PEQU_08853, PEQU_07556, PEQU_18332, PEQU_16624, PEQU_16192, PEQU_11355, PEQU_13459, PEQU_20923, PEQU_38464, PEQU_07085, PEQU_16937, PEQU_03297, PEQU_05274, PEQU_05432, PEQU_04870, PEQU_38946,
PEQU_08092, PEQU_13860, PEQU_38072, PEQU_08574, PEQU_23015, PEQU_15634, PEQU_32955, PEQU_05429, PEQU_21676, PEQU_12786, PEQU_05446, PEQU_16537, PEQU_09627, PEQU_10158, PEQU_33383, PEQU_23184, PEQU_27295, PEQU_38241, PEQU_27287, PEQU_27904, PEQU_19915, PEQU_13549, PEQU_38826, PEQU_17855, PEQU_14571,
PEQU_32586, PEQU_22551, PEQU_13382, PEQU_13741, PEQU_07981, PEQU_33316, PEQU_02151, PEQU_01586, PEQU_12512, PEQU_27319, PEQU_10473, PEQU_20517, PEQU_16659, PEQU_03982, PEQU_30641, PEQU_20061, PEQU_12588, PEQU_23369, PEQU_35994, PEQU_08754, PEQU_11530, PEQU_30136, PEQU_36272, PEQU_06554, PEQU_35327,
PEQU_14938, PEQU_34342, PEQU_07622, PEQU_08925, PEQU_16541, PEQU_03882, PEQU_07288, PEQU_36954, PEQU_07980, PEQU_38064, PEQU_21265, PEQU_10875, PEQU_05573, PEQU_08702, PEQU_01935, PEQU_35640, PEQU_09897, PEQU_21342, PEQU_14896, PEQU_11180, PEQU_06828, PEQU_17015, PEQU_40951, PEQU_02753, PEQU_22916,
PEQU_07277, PEQU_13377, PEQU_40148, PEQU_31987, PEQU_04599, PEQU_03537, PEQU_17029, PEQU_07205, PEQU_03264, PEQU_13288, PEQU_24362, PEQU_15759, PEQU_02061, PEQU_03596, PEQU_23654, PEQU_41439, PEQU_32706, PEQU_07355, PEQU_08479, PEQU_04868, PEQU_09644, PEQU_26264, PEQU_07508, PEQU_39146, PEQU_09619,
PEQU_40783, PEQU_13315, PEQU_19630, PEQU_14392, PEQU_11393, PEQU_07628, PEQU_07337, PEQU_27789, PEQU_04494, PEQU_25664, PEQU_33732, PEQU_00301, PEQU_41347, PEQU_27320, PEQU_21117, PEQU_06887, PEQU_09803, PEQU_33132, PEQU_19292, PEQU_27547, PEQU_39931, PEQU_09571, PEQU_13454, PEQU_11410, PEQU_07995,
PEQU_30304, PEQU_27101, PEQU_08988, PEQU_15294, PEQU_09062, PEQU_02442, PEQU_05804, PEQU_02991, PEQU_05662, PEQU_07459, PEQU_26171, PEQU_19263, PEQU_38282, PEQU_06014, PEQU_02825, PEQU_20057, PEQU_19867, PEQU_15323, PEQU_02427, PEQU_05660, PEQU_33996, PEQU_07165, PEQU_11167, PEQU_17588, PEQU_02880,
PEQU_30341, PEQU_14964, PEQU_03495, PEQU_19191, PEQU_10557, PEQU_40129, PEQU_23412, PEQU_26999, PEQU_38509, PEQU_04956, PEQU_16619, PEQU_07453, PEQU_27343, PEQU_25685, PEQU_06815, PEQU_01895, PEQU_40462, PEQU_38047, PEQU_14484, PEQU_31940, PEQU_13770, PEQU_03646, PEQU_01444, PEQU_06193, PEQU_14164,
PEQU_01377, PEQU_05562, PEQU_20038, PEQU_35358, PEQU_00148, PEQU_19595, PEQU_35445, PEQU_19620, PEQU_01674, PEQU_09508, PEQU_08796, PEQU_18106, PEQU_34225, PEQU_19422, PEQU_35851, PEQU_08148, PEQU_35317, PEQU_18816, PEQU_00033, PEQU_08845, PEQU_10707, PEQU_03790, PEQU_28760, PEQU_01049, PEQU_04672,
PEQU_28556, PEQU_39211, PEQU_14916, PEQU_39460, PEQU_16860, PEQU_05161, PEQU_09928, PEQU_00406, PEQU_02855, PEQU_06314, PEQU_40736, PEQU_09896, PEQU_04202, PEQU_11652, PEQU_14814, PEQU_04491, PEQU_17630, PEQU_15792, PEQU_18727, PEQU_27317, PEQU_21064, PEQU_02449, PEQU_31628, PEQU_15439, PEQU_40276,
PEQU_10488, PEQU_31941, PEQU_11344, PEQU_12156, PEQU_17091, PEQU_17901, PEQU_13424, PEQU_13213, PEQU_27171, PEQU_36020, PEQU_13985, PEQU_27084, PEQU_06125, PEQU_12249, PEQU_10752, PEQU_14448, PEQU_17200, PEQU_04957, PEQU_31364, PEQU_29153, PEQU_28252, PEQU_03557, PEQU_08212, PEQU_01293, PEQU_22695,
PEQU_27539, PEQU_22992, PEQU_07972, PEQU_29024, PEQU_06469, PEQU_02450, PEQU_06394, PEQU_28900, PEQU_16169, PEQU_09995, PEQU_25924, PEQU_04589, PEQU_38058, PEQU_25089, PEQU_29214, PEQU_04763, PEQU_20618, PEQU_08893, PEQU_15748, PEQU_15481, PEQU_13883, PEQU_00753, PEQU_24940, PEQU_35903, PEQU_02988,
PEQU_13752, PEQU_06941, PEQU_12638, PEQU_05885, PEQU_14456, PEQU_08985, PEQU_21665, PEQU_40143, PEQU_07137, PEQU_03328, PEQU_17526, PEQU_14941, PEQU_18924, PEQU_00023, PEQU_23441, PEQU_03402, PEQU_16974, PEQU_03662, PEQU_41405, PEQU_41947, PEQU_28302, PEQU_31361, PEQU_14569, PEQU_02459, PEQU_27887,
PEQU_19841, PEQU_01467, PEQU_20064, PEQU_02461, PEQU_32993, PEQU_08586, PEQU_20337, PEQU_00577, PEQU_09440, PEQU_18680, PEQU_25201, PEQU_41973, PEQU_10857, PEQU_41556, PEQU_08613, PEQU_40920, PEQU_04347, PEQU_39096, PEQU_12037, PEQU_10139, PEQU_07486, PEQU_19196, PEQU_27260, PEQU_20048, PEQU_25102,
PEQU_28798, PEQU_18689, PEQU_18546, PEQU_21364, PEQU_07904, PEQU_26092, PEQU_06736, PEQU_35037, PEQU_40767, PEQU_21465, PEQU_08738, PEQU_27767, PEQU_06803, PEQU_13296, PEQU_10414, PEQU_05381, PEQU_25028, PEQU_08767, PEQU_08503, PEQU_17134, PEQU_16142, PEQU_08739, PEQU_03756, PEQU_05361, PEQU_21383,
PEQU_03315, PEQU_14159, PEQU_36601, PEQU_02429, PEQU_08297, PEQU_09919, PEQU_04991, PEQU_28733, PEQU_39892, PEQU_02914, PEQU_38758, PEQU_40250, PEQU_18501, PEQU_00822, PEQU_04550, PEQU_16539, PEQU_40688, PEQU_11733, PEQU_16177, PEQU_15304, PEQU_16402, PEQU_24231, PEQU_14967, PEQU_34773, PEQU_08690,
PEQU_31776, PEQU_15844, PEQU_21718, PEQU_25810, PEQU_04145, PEQU_02831, PEQU_28100, PEQU_34132, PEQU_07655, PEQU_00540, PEQU_18700, PEQU_31963, PEQU_09544, PEQU_03161, PEQU_01469, PEQU_17448, PEQU_25509, PEQU_06578, PEQU_40829, PEQU_05585, PEQU_13174, PEQU_00783, PEQU_20468, PEQU_11278, PEQU_10347,
PEQU_28703, PEQU_40523, PEQU_15947, PEQU_00908, PEQU_39291, PEQU_09790, PEQU_28816, PEQU_36287, PEQU_03529, PEQU_26069, PEQU_04567, PEQU_00889, PEQU_09027, PEQU_32065, PEQU_01270, PEQU_14935, PEQU_26631, PEQU_38611, PEQU_22553, PEQU_33270, PEQU_34485, PEQU_00517, PEQU_10911, PEQU_40336, PEQU_01209,
PEQU_40280, PEQU_03546, PEQU_28027, PEQU_16863, PEQU_09671, PEQU_40131, PEQU_38801, PEQU_40344, PEQU_19424, PEQU_28235, PEQU_11303, PEQU_40453, PEQU_12009, PEQU_32104, PEQU_27766, PEQU_28089, PEQU_11341, PEQU_30075, PEQU_28166, PEQU_07939, PEQU_04510, PEQU_05074, PEQU_19501, PEQU_41059, PEQU_36897,
PEQU_39137, PEQU_03602, PEQU_30070, PEQU_31782, PEQU_32514, PEQU_29715, PEQU_38165, PEQU_03030, PEQU_15517, PEQU_28467, PEQU_02985, PEQU_01181, PEQU_17828, PEQU_14812, PEQU_10156, PEQU_07056, PEQU_15332, PEQU_17517, PEQU_38215, PEQU_01526, PEQU_41276, PEQU_16399, PEQU_37498, PEQU_11449, PEQU_18706,
PEQU_26106, PEQU_25894, PEQU_28762, PEQU_22976, PEQU_40831, PEQU_20415, PEQU_25248, PEQU_17659, PEQU_33807, PEQU_17427, PEQU_04809, PEQU_12067, PEQU_31463, PEQU_14462, PEQU_28091, PEQU_11753, PEQU_19869, PEQU_06861, PEQU_25501, PEQU_20399, PEQU_10070, PEQU_41831, PEQU_13935, PEQU_03413, PEQU_03390,
PEQU_23952, PEQU_24605, PEQU_22426, PEQU_10063, PEQU_11901, PEQU_21846, PEQU_23031, PEQU_12341, PEQU_06877, PEQU_15872, PEQU_15753, PEQU_09740, PEQU_24724, PEQU_42146, PEQU_32694, PEQU_00154, PEQU_29966, PEQU_37285, PEQU_14384, PEQU_25315, PEQU_21923, PEQU_02077, PEQU_07978, PEQU_18974, PEQU_40450,
PEQU_06229, PEQU_42261, PEQU_11992, PEQU_15912, PEQU_16941, PEQU_10528, PEQU_18351, PEQU_18343, PEQU_20885, PEQU_03310, PEQU_02942, PEQU_01214, PEQU_23691, PEQU_27923, PEQU_19278, PEQU_00587, PEQU_04798, PEQU_08582, PEQU_31690, PEQU_15711, PEQU_05591, PEQU_35196, PEQU_37107, PEQU_03314, PEQU_09064,
PEQU_09565, PEQU_02641, PEQU_38746, PEQU_29621, PEQU_19489, PEQU_02796, PEQU_21416, PEQU_26657, PEQU_11723, PEQU_14615, PEQU_13950, PEQU_18555, PEQU_12402, PEQU_18429, PEQU_17012, PEQU_15340, PEQU_18272, PEQU_09704, PEQU_01522, PEQU_12602, PEQU_07529, PEQU_01959, PEQU_21414, PEQU_40855, PEQU_13676,
PEQU_06620, PEQU_34060, PEQU_14388, PEQU_14794, PEQU_24484, PEQU_11302, PEQU_31744, PEQU_00025, PEQU_32357, PEQU_19703, PEQU_13995, PEQU_21547, PEQU_36315, PEQU_29529, PEQU_39611, PEQU_38878, PEQU_18049, PEQU_10538, PEQU_33449, PEQU_03095, PEQU_15431, PEQU_08168, PEQU_12207, PEQU_18964, PEQU_24151,
PEQU_21370, PEQU_21440, PEQU_21655, PEQU_02025, PEQU_10401, PEQU_25663, PEQU_31970, PEQU_03141, PEQU_27266, PEQU_10034, PEQU_20669, PEQU_23789, PEQU_18326, PEQU_21662, PEQU_04484, PEQU_34017, PEQU_14540, PEQU_29244, PEQU_35906, PEQU_20572, PEQU_16462, PEQU_41438, PEQU_09172, PEQU_04318, PEQU_41661,
PEQU_32071, PEQU_32140, PEQU_02123, PEQU_11529, PEQU_42169, PEQU_10781, PEQU_17479, PEQU_00543, PEQU_01737, PEQU_05571, PEQU_34108, PEQU_00890, PEQU_18059, PEQU_09645, PEQU_03430, PEQU_02458, PEQU_16098, PEQU_34185, PEQU_01323, PEQU_04776, PEQU_07596, PEQU_31590, PEQU_00346, PEQU_40052, PEQU_35794,
PEQU_06753, PEQU_38702, PEQU_03939, PEQU_13645, PEQU_37885, PEQU_04162, PEQU_14461, PEQU_41995, PEQU_08288, PEQU_41662, PEQU_01196, PEQU_12674, PEQU_39456, PEQU_24033, PEQU_27956, PEQU_05647, PEQU_12736, PEQU_34003, PEQU_06391, PEQU_25221, PEQU_31382, PEQU_04805, PEQU_32003, PEQU_34569, PEQU_09642,
PEQU_17658, PEQU_16173, PEQU_09881, PEQU_03871, PEQU_02840, PEQU_29022, PEQU_18583, PEQU_20126, PEQU_21239, PEQU_06991, PEQU_22683, PEQU_07464, PEQU_10653, PEQU_13850, PEQU_07886, PEQU_14107, PEQU_36046, PEQU_17170, PEQU_14347, PEQU_25323, PEQU_02714, PEQU_21389, PEQU_17977, PEQU_07471, PEQU_00105,
PEQU_04413, PEQU_16167, PEQU_22415, PEQU_32896, PEQU_02507, PEQU_06576, PEQU_29969, PEQU_22070, PEQU_16855, PEQU_16309, PEQU_09756, PEQU_39823, PEQU_19833, PEQU_09636, PEQU_02074, PEQU_11889, PEQU_10766, PEQU_22597, PEQU_41021, PEQU_30416, PEQU_25880, PEQU_42256, PEQU_01011, PEQU_19959, PEQU_37882,
PEQU_16297, PEQU_33098, PEQU_10770, PEQU_33752, PEQU_05407, PEQU_36873, PEQU_32331, PEQU_29177, PEQU_07396, PEQU_20102, PEQU_25607, PEQU_12391, PEQU_39516, PEQU_40481, PEQU_20267, PEQU_39618, PEQU_26436, PEQU_13043, PEQU_21249, PEQU_11095, PEQU_11738, PEQU_41495, PEQU_40410, PEQU_38786, PEQU_29962,
PEQU_19975, PEQU_06223, PEQU_08237, PEQU_04446, PEQU_18040, PEQU_31653, PEQU_27312, PEQU_11291, PEQU_39267, PEQU_07316, PEQU_35583, PEQU_24872, PEQU_22554, PEQU_28698, PEQU_04582, PEQU_04341, PEQU_29148, PEQU_05665, PEQU_30089, PEQU_37808, PEQU_09321, PEQU_36388, PEQU_34443, PEQU_05493, PEQU_05642,
PEQU_41762, PEQU_09454, PEQU_32796, PEQU_06802, PEQU_29629, PEQU_15172, PEQU_15514, PEQU_24145, PEQU_01319, PEQU_38729, PEQU_26413, PEQU_08338, PEQU_10237, PEQU_39454, PEQU_20063, PEQU_14200, PEQU_30043, PEQU_13083, PEQU_01236, PEQU_37103, PEQU_13457, PEQU_32227, PEQU_32064, PEQU_29638, PEQU_09048,
PEQU_13405, PEQU_03421, PEQU_34019, PEQU_19169, PEQU_25301, PEQU_06120, PEQU_09902, PEQU_22286, PEQU_14595, PEQU_17408, PEQU_07108, PEQU_01621, PEQU_04141, PEQU_18024, PEQU_11648, PEQU_00884, PEQU_03793, PEQU_22984, PEQU_12288, PEQU_07858, PEQU_08419, PEQU_41132, PEQU_17357, PEQU_05354, PEQU_09680,
PEQU_13947, PEQU_28817, PEQU_06110, PEQU_00329, PEQU_39180, PEQU_02841, PEQU_14738, PEQU_39078, PEQU_37942, PEQU_14256, PEQU_24673, PEQU_08101, PEQU_03778, PEQU_09641, PEQU_03154, PEQU_21645, PEQU_04505, PEQU_15551, PEQU_03158, PEQU_16953, PEQU_06976, PEQU_08300, PEQU_00208, PEQU_13833, PEQU_07028,
PEQU_19308, PEQU_17597, PEQU_41000, PEQU_18640, PEQU_14918, PEQU_11444, PEQU_06680, PEQU_27720, PEQU_20844, PEQU_16319, PEQU_16075, PEQU_24887, PEQU_24567, PEQU_16118, PEQU_18413, PEQU_02104, PEQU_10260, PEQU_42123, PEQU_07190, PEQU_13009, PEQU_22861, PEQU_14538, PEQU_37887, PEQU_01996, PEQU_21420,
PEQU_36786, PEQU_16350, PEQU_20417, PEQU_13873, PEQU_04382, PEQU_15156, PEQU_12226, PEQU_03341, PEQU_01029, PEQU_37609, PEQU_29268, PEQU_37359, PEQU_41248, PEQU_06246, PEQU_31425, PEQU_23490, PEQU_23153, PEQU_14054, PEQU_41890, PEQU_12464, PEQU_20796, PEQU_04938, PEQU_31988, PEQU_33418, PEQU_19357,
PEQU_11911, PEQU_28224, PEQU_00218, PEQU_33156, PEQU_07400, PEQU_18503, PEQU_02560, PEQU_11819, PEQU_03096, PEQU_37657, PEQU_24802, PEQU_12528, PEQU_07091, PEQU_31685, PEQU_04052, PEQU_19270, PEQU_26651, PEQU_07261, PEQU_10543, PEQU_14427, PEQU_02798, PEQU_01883, PEQU_40312, PEQU_18928, PEQU_10745,
PEQU_36346, PEQU_21415, PEQU_20566, PEQU_10466, PEQU_14086, PEQU_02532, PEQU_24789, PEQU_24310, PEQU_40866, PEQU_19766, PEQU_01889, PEQU_20732, PEQU_23454, PEQU_25165, PEQU_19311, PEQU_19723, PEQU_40827, PEQU_05788, PEQU_22830, PEQU_31085, PEQU_22626, PEQU_09209, PEQU_22429, PEQU_07680, PEQU_03818,
PEQU_42137, PEQU_25483, PEQU_08018, PEQU_13508, PEQU_01212, PEQU_03318, PEQU_09050, PEQU_28333, PEQU_04025, PEQU_08628, PEQU_16521, PEQU_20554, PEQU_08480, PEQU_19249, PEQU_16817, PEQU_22823, PEQU_25234, PEQU_35543, PEQU_01450, PEQU_07988, PEQU_33360, PEQU_18297, PEQU_00291, PEQU_31088, PEQU_07970,
PEQU_15918, PEQU_31256, PEQU_23696, PEQU_28105, PEQU_16824, PEQU_18541, PEQU_13084, PEQU_03652, PEQU_19738, PEQU_15677, PEQU_05186, PEQU_04990, PEQU_32175, PEQU_20007, PEQU_13761, PEQU_13034, PEQU_19785, PEQU_18963, PEQU_18313, PEQU_10537, PEQU_00062, PEQU_32106, PEQU_07802, PEQU_12223, PEQU_17643,
PEQU_14999, PEQU_18274, PEQU_12158, PEQU_22697, PEQU_26434, PEQU_11968, PEQU_19262, PEQU_12390, PEQU_32641, PEQU_09522, PEQU_25433, PEQU_14856, PEQU_17893, PEQU_36623, PEQU_04899, PEQU_19142, PEQU_14872, PEQU_19557, PEQU_11168, PEQU_19853, PEQU_11651, PEQU_10855, PEQU_37776, PEQU_09164, PEQU_28127,
PEQU_40274, PEQU_08469, PEQU_10394, PEQU_03801, PEQU_22293, PEQU_37714, PEQU_14316, PEQU_07592, PEQU_18819, PEQU_11312, PEQU_31370, PEQU_07220, PEQU_02900, PEQU_16001, PEQU_01070, PEQU_22910, PEQU_30886, PEQU_12550, PEQU_07086, PEQU_12465, PEQU_10179, PEQU_22422, PEQU_08607, PEQU_39105, PEQU_10710,
PEQU_07278, PEQU_37106, PEQU_34644, PEQU_00597, PEQU_16258, PEQU_13073, PEQU_35670, PEQU_26262, PEQU_11551, PEQU_21495, PEQU_09021, PEQU_13709, PEQU_33122, PEQU_25769, PEQU_18559, PEQU_15705, PEQU_22698, PEQU_05903, PEQU_08848, PEQU_12707, PEQU_38757, PEQU_17013, PEQU_27699, PEQU_04724, PEQU_11177,
PEQU_24885, PEQU_02260, PEQU_13116, PEQU_31576, PEQU_11999, PEQU_21752, PEQU_05012, PEQU_05353, PEQU_32151, PEQU_12573, PEQU_31386, PEQU_01877, PEQU_25913, PEQU_15668, PEQU_22088, PEQU_10097, PEQU_04020, PEQU_11794, PEQU_09840, PEQU_07785, PEQU_27020, PEQU_16256, PEQU_24152, PEQU_17146, PEQU_18947,
PEQU_20125, PEQU_27245, PEQU_07049, PEQU_35282, PEQU_03631, PEQU_38095, PEQU_14433, PEQU_30672, PEQU_09108, PEQU_29945, PEQU_06741, PEQU_25614, PEQU_11764, PEQU_00212, PEQU_22287, PEQU_16229, PEQU_04597, PEQU_15936, PEQU_10941, PEQU_04826, PEQU_38666, PEQU_12973, PEQU_25114, PEQU_12558, PEQU_30205,
PEQU_01204, PEQU_11313, PEQU_18813, PEQU_42150, PEQU_22059, PEQU_23024, PEQU_06905, PEQU_17531, PEQU_00971, PEQU_07928, PEQU_16336, PEQU_41824, PEQU_10381, PEQU_06837, PEQU_32521, PEQU_14965, PEQU_41369, PEQU_36350, PEQU_12332, PEQU_21269, PEQU_14777, PEQU_37769, PEQU_18529, PEQU_30614, PEQU_37323,
PEQU_01077, PEQU_05829, PEQU_19394, PEQU_13090, PEQU_37446, PEQU_14047, PEQU_02842, PEQU_38894, PEQU_15118, PEQU_13005, PEQU_04861, PEQU_18696, PEQU_28938, PEQU_00605, PEQU_13407, PEQU_18575, PEQU_11837, PEQU_21256, PEQU_23081, PEQU_23711, PEQU_16635, PEQU_27393, PEQU_14932, PEQU_39206, PEQU_32839,
PEQU_10293, PEQU_16628, PEQU_34381, PEQU_14617, PEQU_02617, PEQU_18205, PEQU_25173, PEQU_12563, PEQU_00004, PEQU_12439, PEQU_00845, PEQU_04219, PEQU_23492, PEQU_08513, PEQU_29640, PEQU_22627, PEQU_05486, PEQU_09598, PEQU_20275, PEQU_38671, PEQU_18271, PEQU_08890, PEQU_13914, PEQU_30680, PEQU_24841,
PEQU_04657, PEQU_40954, PEQU_12313, PEQU_08304, PEQU_00233, PEQU_03361, PEQU_22677, PEQU_28770, PEQU_04307, PEQU_22498, PEQU_20067, PEQU_10760, PEQU_34576, PEQU_40361, PEQU_26772, PEQU_02768, PEQU_07729, PEQU_15374, PEQU_36820, PEQU_24564, PEQU_37145, PEQU_02345, PEQU_20857, PEQU_13710, PEQU_12538,
PEQU_05794, PEQU_01837, PEQU_09960, PEQU_07787, PEQU_41567, PEQU_17002, PEQU_08762, PEQU_10128, PEQU_04339, PEQU_07317, PEQU_01838, PEQU_10147, PEQU_00165, PEQU_23597, PEQU_05295, PEQU_28731, PEQU_08305, PEQU_31411, PEQU_10589, PEQU_30887, PEQU_10427, PEQU_03171, PEQU_00801, PEQU_36059, PEQU_21108,
PEQU_00504, PEQU_13331, PEQU_10616, PEQU_21845, PEQU_22430, PEQU_27372, PEQU_04785, PEQU_16669, PEQU_37757, PEQU_05532, PEQU_12238, PEQU_20401, PEQU_18755, PEQU_18832, PEQU_23750, PEQU_09248, PEQU_05844, PEQU_24815, PEQU_01397, PEQU_16793, PEQU_06169, PEQU_15010, PEQU_23496, PEQU_03229, PEQU_35930,
PEQU_16260, PEQU_15875, PEQU_38553, PEQU_41956, PEQU_04500, PEQU_24594, PEQU_29936, PEQU_12096, PEQU_11898, PEQU_11550, PEQU_07046, PEQU_00539, PEQU_20720, PEQU_29378, PEQU_08055, PEQU_07318, PEQU_19403, PEQU_04374, PEQU_07526, PEQU_00167, PEQU_01652, PEQU_24035, PEQU_06538, PEQU_39905, PEQU_14998,
PEQU_06619, PEQU_25911, PEQU_40916, PEQU_37715, PEQU_41173, PEQU_41684, PEQU_27322, PEQU_39686, PEQU_03964, PEQU_02775, PEQU_20841, PEQU_18746, PEQU_13692, PEQU_33185, PEQU_27041, PEQU_10699, PEQU_15448, PEQU_10544, PEQU_04610, PEQU_08716, PEQU_02443, PEQU_22822, PEQU_20039, PEQU_07566, PEQU_12108,
PEQU_09933, PEQU_09731, PEQU_29484, PEQU_13815, PEQU_10210, PEQU_12822, PEQU_05586, PEQU_34844, PEQU_15858, PEQU_18737, PEQU_08330, PEQU_21815, PEQU_16286, PEQU_37593, PEQU_16492, PEQU_10907, PEQU_17810, PEQU_30856, PEQU_19155, PEQU_14960, PEQU_13012, PEQU_10109, PEQU_04200, PEQU_23732, PEQU_25688,
PEQU_13026, PEQU_19866, PEQU_14874, PEQU_29257, PEQU_12616, PEQU_15520, PEQU_03749, PEQU_41177, PEQU_04804, PEQU_28285, PEQU_09404, PEQU_00444, PEQU_15799, PEQU_03472, PEQU_08280, PEQU_39704, PEQU_33894, PEQU_41778, PEQU_32334, PEQU_30894, PEQU_27698, PEQU_04163, PEQU_16107, PEQU_19960, PEQU_01335,
PEQU_08107, PEQU_05086, PEQU_08174, PEQU_19836, PEQU_15379, PEQU_02467, PEQU_04486, PEQU_04417, PEQU_17593, PEQU_05398, PEQU_41130, PEQU_39634, PEQU_16436, PEQU_13888, PEQU_38997, PEQU_01680, PEQU_28053, PEQU_35791, PEQU_21872, PEQU_14958, PEQU_01046, PEQU_09749, PEQU_10725, PEQU_16089, PEQU_00507,
PEQU_41763, PEQU_08245, PEQU_30039, PEQU_26415, PEQU_21241, PEQU_06801, PEQU_41813, PEQU_34791, PEQU_38943, PEQU_30138, PEQU_02349, PEQU_38292, PEQU_20924, PEQU_14968, PEQU_18198, PEQU_08558, PEQU_25816, PEQU_27899, PEQU_34937, PEQU_21452, PEQU_26143, PEQU_10153, PEQU_23649, PEQU_06920, PEQU_21288,
PEQU_23937, PEQU_35341, PEQU_17991, PEQU_15732, PEQU_15123

Regulon: PEQU_05794 targets
